Naphthalene degradation - Metabacillus elymi
KEGG pathway meku00626
Organism: Metabacillus elymi (Prokaryotes > Bacteria > Bacilli > Metabacillus)
Derived from the reference map by orthology, which does not show that the pathway is active here.
Class: Metabolism > Xenobiotics biodegradation and metabolism

Reactions:
- 1-Hydroxymethylnaphthalene => 1-Naphthaldehyde. 1-Hydroxymethylnaphthalene + NAD+ <=> 1-Naphthaldehyde + NADH + H+ (R06917, EC 1.1.1.1). Catalysed by S-(hydroxymethyl)glutathione dehydrogenase / alcohol dehydrogenase: HUW50_14235, HUW50_20205.
- (2-Naphthyl)methanol => 2-Naphthaldehyde. (2-Naphthyl)methanol + NAD+ <=> 2-Naphthaldehyde + NADH + H+ (R06927, EC 1.1.1.1). Catalysed by S-(hydroxymethyl)glutathione dehydrogenase / alcohol dehydrogenase: HUW50_14235, HUW50_20205.
